Fatty acid beta-oxidation in Alcaligenes pakistanensis

Class: Lipid metabolism. Proteins placed by automatic annotation (unreviewed entries).

Member: long-chain-acyl-CoA dehydrogenase (EC 1.3.8.8); medium-chain acyl-CoA dehydrogenase (EC 1.3.8.7). Genes: GCM10010096_30780 (A0A8H9M5W6)
  a long-chain 2,3-saturated fatty acyl-CoA + oxidized [electron-transfer flavoprotein] + H(+) = a long-chain (2E)-enoyl-CoA + reduced [electron-transfer flavoprotein] [RHEA:17721]
  a medium-chain 2,3-saturated fatty acyl-CoA + oxidized [electron-transfer flavoprotein] + H(+) = a medium-chain (2E)-enoyl-CoA + reduced [electron-transfer flavoprotein] [RHEA:14477]
Member: 3-hydroxyacyl-CoA dehydrogenase (EC 1.1.1.35). Genes: GCM10010096_23350 (A0A8H9IK52), GCM10010096_30800 (A0A8H9IS76)
  a (3S)-3-hydroxyacyl-CoA + NAD(+) = a 3-oxoacyl-CoA + NADH + H(+) [RHEA:22432]
Other members. Genes: paaG (GCM10010096_03260, A0A8H9IKW3)
